# Protein biosynthesis > mRNA quality control > Exon Junction complex (EJC) > peripheral components > component PININ

Organism: Lupinus albus
Source: MapMan bin assignment (PLAZA 5.0)

Genes assigned to this bin (2):
- Lalb_Chr12g0208631
- Lalb_Chr07g0189191

Identifier: 17.3.1.2.5
Parent bin: Protein biosynthesis > mRNA quality control > Exon Junction complex (EJC) > peripheral components
